Gluconeogenesis in Leptotrichia hofstadii

Class: Carbohydrate biosynthesis. Proteins placed by automatic annotation (unreviewed entries).

Member: glucose-6-phosphate isomerase (EC 5.3.1.9). Genes: pgi (JCM16775_0148, A0A510JHZ7)
  alpha-D-glucose 6-phosphate = beta-D-fructose 6-phosphate [RHEA:11816]
Member: triose-phosphate isomerase (EC 5.3.1.1). Genes: tpiA (JCM16775_0656, A0A510JFC7)
  D-glyceraldehyde 3-phosphate = dihydroxyacetone phosphate [RHEA:18585]
Member: phosphoenolpyruvate carboxykinase (ATP) (EC 4.1.1.49). Genes: pckA (JCM16775_0022, A0A510JDQ2)
  oxaloacetate + ATP = phosphoenolpyruvate + ADP + CO2 [RHEA:18617]
